A KEGG organism pathway
Organism: Deinococcus puniceus (Prokaryotes > Bacteria > Deinococcota > Deinococcus)
Derived from the reference map by orthology, which does not show that the pathway is active here.

[Genes]
  SU48_01335: N-acetylmuramoyl-L-alanine amidase [K01448; EC 3.5.1.28]
  SU48_09285: N-acetylmuramoyl-L-alanine amidase [K01448; EC 3.5.1.28]
  SU48_06915: N-acetylmuramoyl-L-alanine amidase [K01448; EC 3.5.1.28]
  SU48_07505: serine protease [K04771; EC 3.4.21.107]
  SU48_12455: serine protease [K04771; EC 3.4.21.107]
  SU48_00615: serine protease [K04771; EC 3.4.21.107]
  SU48_11050: serine protease [K04771; EC 3.4.21.107]
  SU48_00995: transporter [K12340]

This pathway is Cationic antimicrobial peptide (CAMP) resistance - Deinococcus puniceus.
KEGG pathway dpu01503
Class: Human Diseases > Drug resistance: antimicrobial
